# Aminobenzoate degradation - Calycomorphotria hydatis
KEGG pathway chya00627
Organism: Calycomorphotria hydatis (Prokaryotes > Bacteria > Planctomycetota > Calycomorphotria)
Genes are placed on KEGG's reference pathway by orthology. The organism may not use every step.
Class: Metabolism > Xenobiotics biodegradation and metabolism

## Reactions
- Benzoyl phosphate => Benzoate. Benzoyl phosphate + H2O <=> Benzoate + Orthophosphate (R01421, EC 3.6.1.7). Catalysed by acylphosphatase: acyP (V22_35590).
- Phenol => 4-Hydroxybenzoate. 4-Hydroxybenzoate <=> Phenol + CO2 (R01238, EC 4.1.1.61). Catalysed by flavin prenyltransferase: V22_03820.

## Compounds on the reference map, across all species
Catechol; Anthranilate; Phenol; 4-Hydroxybenzoate; Benzoate; 2,3-Dihydroxybenzoate; 3,4-Dihydroxybenzoate; Benzaldehyde; Aniline; p-Benzoquinone; Benzoyl-CoA; Hydroquinone; 4-Aminobenzoate; 3-Hydroxyanthranilate; 4-Hydroxybenzaldehyde; 4-Hydroxy-3-methoxy-benzaldehyde; 4-Nitrophenol; Crotonoyl-CoA; 1,2,3-Trihydroxybenzene; (S)-3-Hydroxybutanoyl-CoA; Gallate; o-Methoxyphenol; (R)-Mandelate; (S)-Mandelate; 2-Aminophenol; alpha-Oxo-benzeneacetic acid; Phloroglucinol; 2-Maleylacetate; 4-Nitrocatechol; Anthraniloyl-CoA; 4-Hydroxyaniline; Hydroxylaminobenzene; Phenolic phosphate; Benzene-1,2,4-triol; 4-Hydroxybenzoyl-CoA; (S)-4-Hydroxymandelate; 4-Nitrophenyl phosphate; 4-Hydroxyphenylglyoxylate; 2-Pyrone-4,6-dicarboxylate; 2-Aminomuconate semialdehyde; (1E)-4-Oxobut-1-ene-1,2,4-tricarboxylate; 4-Carboxy-2-hydroxymuconate semialdehyde; 2-Amino-5-oxocyclohex-1-enecarbonyl-CoA; 3-O-Methylgallate; Benzoyl phosphate; Vanillyl alcohol; 4-Aminobenzenesulfonate; Terephthalate; Parathion; Aminoparathion; Paraoxon; Diethylthiophosphoric acid; Diethylphosphoric acid; Vanillate; 4-Carboxy-4'-sulfoazobenzene; 4-Sulfocatechol; 3-Sulfomuconate; 4-Sulfolactone; Dihydrophloroglucinol; Nitrobenzene; Nitrosobenzene; 2-Hydroxy-1,4-benzoquinone; (R)-Mandelamide; 1,4-Cyclohexanedione; Benzonitrile; Benzamide; Syringic acid; 3-Nitrophenol; 3-Hydroxyaminophenol; Aminohydroquinone; Phenylboronic acid; o-Nitrobenzoate; o-Hydroxylaminobenzoate; Cyclopropanecarboxylate; Cyclopropanecarboxyl-CoA; 3-Hydroxy-5-oxohexanoate; 3-Hydroxy-5-oxohexanoyl-CoA; Thiobenzamide; Thiobenzamide S-oxide; Thiobenzamide S,S-dioxide; 5-Carboxyvanillic acid; 4-Carboxy-2-hydroxy-6-methoxy-6-oxohexa-2,4-dienoate; 5,5'-Dehydrodivanillate; 2,2',3-Trihydroxy-3'-methoxy-5,5'-dicarboxybiphenyl; 4-[2-(5-Carboxy-2-hydroxy-3-methoxyphenyl)-2-oxoethylidene]-2-hydroxy-2-pentenedioate; 4-Aminocatechol

## Related pathways
- Benzoate degradation; Tryptophan metabolism
